A KEGG organism pathway
Organism: Haloarcula hispanica N601 (Prokaryotes > Archaea > Methanobacteriota > Haloarcula)
The steps and any description are KEGG's general ones. This genome's genes are matched to them by orthology.

## Reactions
  D-Glucose 1-phosphate => dTDP-glucose. dTTP + D-Glucose 1-phosphate <=> Diphosphate + dTDP-glucose (R02328, EC 2.7.7.24). Catalysed by glucose-1-phosphate thymidylyltransferase: HISP_12580, HISP_06615, HISP_02510, HISP_02525; UDP-N-acetylglucosamine diphosphorylase / glucose-1-phosphate thymidylyltransferase / UDP-N-acetylgalactosamine diphosphorylase / glucosamine-1-phosphate N-acetyltransferase / galactosamine-1-phosphate N-acetyltransferase: HISP_08605.
  D-Glucose 1-phosphate <=> D-Glucose 6-phosphate (R08639, EC 5.4.2.2). Catalysed by phosphomannomutase / phosphoglucomutase: HISP_15010.
  1D-myo-Inositol 3-phosphate => myo-Inositol. 1D-myo-Inositol 3-phosphate + H2O <=> myo-Inositol + Orthophosphate (R01187, EC 3.1.3.25). Catalysed by myo-inositol-1(or 4)-monophosphatase: HISP_08315.
  D-Glucose => D-Glucose 6-phosphate. ATP + D-Glucose <=> ADP + D-Glucose 6-phosphate (R00299, EC 2.7.1.2). Catalysed by glucokinase: HISP_06430.

## Compounds on the reference map, across all species
D-Glucose; D-Glucose 6-phosphate; D-Glucose 1-phosphate; myo-Inositol; Streptomycin; dTDP-4-dehydro-beta-L-rhamnose; 2,4,6/3,5-Pentahydroxycyclohexanone; dTDP-glucose; Streptidine 6-phosphate; Streptomycin 6-phosphate; 1-Amino-1-deoxy-scyllo-inositol; Dihydrostreptomycin 6-phosphate; 1-Amino-1-deoxy-scyllo-inositol 4-phosphate; 1-Guanidino-1-deoxy-scyllo-inositol 4-phosphate; 1D-1-Guanidino-3-amino-1,3-dideoxy-scyllo-inositol; dTDP-L-rhamnose; dTDP-L-dihydrostreptose; 1D-myo-Inositol 3-phosphate; 1-Guanidino-1-deoxy-scyllo-inositol; 1D-1-Guanidino-1-deoxy-3-dehydro-scyllo-inositol; O-(1->4)-alpha-L-Dihydrostreptosyl-streptidine 6-phosphate; NDP-N-methyl-L-glucosamine; N1-Amidinostreptamine 6-phosphate; dTDP-4-oxo-6-deoxy-D-glucose

This pathway is Streptomycin biosynthesis - Haloarcula hispanica N601.
KEGG pathway hhn00521
Class: Metabolism > Biosynthesis of other secondary metabolites

Streptomycin is an aminocyclitol-aminoglycoside antibiotic produced by Streptomyces griseus. Streptomycin consists of aminocyclitol (streptidine), 6-deoxyhexose (streptose), and N-methyl-L-glucosamine moieties, which are formed by independent biosynthetic pathways. All of the moieties are derived from D-glucose. The streptidine moiety is synthesized via myo-inositol, which is then oxidized at C-1 and transaminated to give scyllo-inosamine. After phosphorylation, the compound is transamidinated by arginine. The same procedure is repeated at the C-3 position. The streptose moiety is made from D-glucose via a dTDP-glucose pathway. The exact biosynthetic route for the N-methyl-L-glucosamine moiety is unknown, though the biosynthetic gene cluster have been proposed.
